MapMan bin: RNA biosynthesis > RNA polymerase II-dependent transcription > transcription co-activation > SAGA complex > SPT recruitment module > component ADA1
Species: Chenopodium quinoa
Database: MapMan bin assignment (PLAZA 5.0)
Identifier: 15.3.4.3.3.2
Parent bin: RNA biosynthesis > RNA polymerase II-dependent transcription > transcription co-activation > SAGA complex > SPT recruitment module

Genes assigned to this bin (4):
LOC110682412, LOC110705363, LOC110710478, LOC110717083
